# Fructose and mannose metabolism - Trichechus manatus latirostris (Florida manatee)
KEGG pathway tmu00051
Organism: Trichechus manatus latirostris (Florida manatee) (Eukaryotes > Animals > Mammals > other Eutheria)
Projected from a reference pathway through KEGG orthologs, so not all of it need apply to this organism.
Class: Metabolism > Carbohydrate metabolism

[GDP-L-Fuc biosynthesis, GDP-Man => GDP-L-Fuc (module M01016, complete in this genome)]
Step 1: GDP-mannose => GDP-4-dehydro-6-deoxy-D-mannose. GDP-mannose <=> GDP-4-dehydro-6-deoxy-D-mannose + H2O (R00888, EC 4.2.1.47). Catalysed by GDPmannose 4,6-dehydratase: GMDS (101350757).
Step 2: GDP-4-dehydro-6-deoxy-D-mannose => GDP-L-fucose. GDP-L-fucose + NADP+ <=> GDP-4-dehydro-6-deoxy-D-mannose + NADPH + H+ (R05692, EC 1.1.1.271). Catalysed by GDP-L-fucose synthase: GFUS (101355225).

[GDP-Man biosynthesis, Man => GDP-Man (module M01015, complete in this genome)]
Step 1: D-Mannose => D-Mannose 6-phosphate. ATP + D-Mannose <=> ADP + D-Mannose 6-phosphate (R01326, EC 2.7.1.1). Catalysed by hexokinase: HK2 (101342288), HK3 (101357104), HK1 (101358528), HKDC1 (101358789).
Step 2: D-Mannose 6-phosphate <=> D-Mannose 1-phosphate. Reaction R01818. No gene is listed for this step.
Step 3: D-Mannose 1-phosphate => GDP-mannose. GTP + D-Mannose 1-phosphate <=> Diphosphate + GDP-mannose (R00885, EC 2.7.7.13). Catalysed by mannose-1-phosphate guanylyltransferase: GMPPA (101353233).

[Further reactions]
- D-Fructose 6-phosphate <=> D-Mannose 6-phosphate. D-Mannose 6-phosphate <=> D-Fructose 6-phosphate (R00772, EC 5.3.1.8). Catalysed by mannose-6-phosphate isomerase: MPI (101360572).
- D-Fructose => D-Fructose 6-phosphate. ATP + D-Fructose <=> ADP + D-Fructose 6-phosphate (R00760, EC 2.7.1.1). Catalysed by hexokinase: HK2, HK3, HK1, HKDC1.
- D-Fructose 6-phosphate => D-Fructose 1,6-bisphosphate. ATP + D-Fructose 6-phosphate <=> ADP + D-Fructose 1,6-bisphosphate (R00756, EC 2.7.1.11). Catalysed by 6-phosphofructokinase 1: PFKM (101342778), PFKL (101345312), PFKP (101352081).
- D-Fructose 1,6-bisphosphate => D-Fructose 6-phosphate. D-Fructose 1,6-bisphosphate + H2O <=> D-Fructose 6-phosphate + Orthophosphate (R00762, EC 3.1.3.11). Catalysed by fructose-1,6-bisphosphatase I: FBP2 (101345556), FBP1 (101345811).
- D-Fructose 1,6-bisphosphate <=> D-Glyceraldehyde 3-phosphate. D-Fructose 1,6-bisphosphate <=> Glycerone phosphate + D-Glyceraldehyde 3-phosphate (R01068, EC 4.1.2.13). Catalysed by fructose-bisphosphate aldolase, class I: ALDOA (101341945), ALDOB (101356102), ALDOC (101359839).
- D-Glyceraldehyde 3-phosphate <=> Glycerone phosphate (R01015, EC 5.3.1.1). Catalysed by triosephosphate isomerase (TIM): TPI1 (101356074).
- beta-D-Fructose 2,6-bisphosphate => D-Fructose 6-phosphate. beta-D-Fructose 2,6-bisphosphate + H2O <=> D-Fructose 6-phosphate + Orthophosphate (R00763, EC 3.1.3.46). Catalysed by 6-phosphofructo-2-kinase / fructose-2,6-biphosphatase 3: PFKFB3 (101356475); fructose-2,6-bisphosphatase: TIGAR (101352807); 6-phosphofructo-2-kinase / fructose-2,6-biphosphatase 1: PFKFB1 (101341535); 6-phosphofructo-2-kinase / fructose-2,6-biphosphatase 2: PFKFB2 (101341321); 6-phosphofructo-2-kinase / fructose-2,6-biphosphatase 4: PFKFB4 (101349584).
- D-Fructose => D-Fructose 1-phosphate. ATP + D-Fructose <=> ADP + D-Fructose 1-phosphate (R00866, EC 2.7.1.3). Catalysed by ketohexokinase: KHK (101357800).
- D-Fructose 1-phosphate <=> Glycerone phosphate + D-Glyceraldehyde (R02568, EC 4.1.2.13). Catalysed by fructose-bisphosphate aldolase, class I: ALDOA, ALDOB, ALDOC.
- D-Glyceraldehyde => D-Glyceraldehyde 3-phosphate. ATP + D-Glyceraldehyde <=> ADP + D-Glyceraldehyde 3-phosphate (R01059, EC 2.7.1.28). Catalysed by triose/dihydroxyacetone kinase / FAD-AMP lyase (cyclizing): TKFC (101349905).
- beta-D-Fructose 2,6-bisphosphate => beta-D-Fructose 6-phosphate. beta-D-Fructose 2,6-bisphosphate + H2O <=> beta-D-Fructose 6-phosphate + Orthophosphate (R02731, EC 3.1.3.46). Catalysed by 6-phosphofructo-2-kinase / fructose-2,6-biphosphatase 3: PFKFB3; fructose-2,6-bisphosphatase: TIGAR.
- D-Sorbitol <=> D-Fructose. D-Sorbitol + NAD+ <=> D-Fructose + NADH + H+ (R00875, EC 1.1.1.14). Catalysed by L-iditol 2-dehydrogenase: SORD (101356393).
- L-Fucose => L-Fucose 1-phosphate. ATP + L-Fucose <=> ADP + L-Fucose 1-phosphate (R03161, EC 2.7.1.52). Catalysed by fucokinase: FCSK (101342284).
- L-Fucose 1-phosphate <=> GDP-L-fucose. GTP + L-Fucose 1-phosphate <=> Diphosphate + GDP-L-fucose (R01951, EC 2.7.7.30). Catalysed by fucose-1-phosphate guanylyltransferase: FPGT (105755965).
- L-Fucose => L-Fucono-1,5-lactone. L-Fucose + NAD+ <=> L-Fucono-1,5-lactone + NADH + H+ (R08926, EC 1.1.1.122). Catalysed by D-threo-aldose 1-dehydrogenase: HSD17B14 (101355975).
- L-Fuconate => 2-Dehydro-3-deoxy-L-fuconate. L-Fuconate <=> 2-Dehydro-3-deoxy-L-fuconate + H2O (R03688, EC 4.2.1.68). Catalysed by L-fuconate dehydratase: ENOSF1 (101342558).
- alpha-L-Fucopyranose <=> beta-L-Fucopyranose (R10764, EC 5.1.3.29). Catalysed by L-fucose mutarotase: FUOM (101345962).

[Modules complete in this genome]
- GDP-L-Fuc biosynthesis, GDP-Man => GDP-L-Fuc (M01016)
- GDP-Man biosynthesis, Man => GDP-Man (M01015)
- GDP-Man biosynthesis, Fru-6P => GDP-Man (M01000)
